Organism: Reticulibacter mediterranei. Proteins placed by automatic annotation (unreviewed entries).

Other members. Genes: lspA (KSF_009630, A0A8J3IHM1)

Pathway: lipoprotein biosynthesis (signal peptide cleavage) (protein modification) in Reticulibacter mediterranei.
